Organism: Manihot esculenta
Source: MapMan bin assignment (MapMan store resource 540)

Genes assigned to this bin (3):
- LOC110599643 (luc7-like protein 3)
- LOC110628712 (putative RNA-binding protein Luc7-like 2)
- LOC110629834 (putative RNA-binding protein Luc7-like 1)

MapMan bin: RNA processing > pre-RNA splicing > U2-type-intron-specific major spliceosome > U1 small nuclear ribonucleoprotein particle (snRNP) > accessory protein activities > pre-mRNA-processing protein (LUC7)
Identifier: 16.1.1.1.5.2
Parent bin: RNA processing > pre-RNA splicing > U2-type-intron-specific major spliceosome > U1 small nuclear ribonucleoprotein particle (snRNP) > accessory protein activities
